Virion - Human immunodeficiency virus - Buteo buteo (common buzzard)
KEGG pathway bbut03260
Organism: Buteo buteo (common buzzard) (Eukaryotes > Animals > Birds > Accipitriformes)
The steps and any description are KEGG's general ones. This genome's genes are matched to them by orthology.
Only part of this genome's gene assignments is listed here.
Class: Genetic Information Processing > Information processing in viruses

[Genes]
- 142043704: C-C chemokine receptor type 5 [K04180]
- 142043719: C-C chemokine receptor type 5 [K04180]
- CXCR4 (142031681): C-X-C chemokine receptor type 4 [K04189]
- CD4 (142034078): T-cell surface glycoprotein CD4 [K06454]
- 142030577: C-type lectin domain family 4 member L/M [K06563]
